Organism: Panicum hallii
Source: MapMan bin assignment (PLAZA 5.0)

Genes assigned to this bin (1):
- Pahal.7G323200

MapMan bin: Nutrient uptake > nitrogen assimilation > ammonium assimilation > glutamine synthetase activities > plastidial glutamine synthetase (GLN2)
Identifier: 25.1.4.1.2
Parent bin: Nutrient uptake > nitrogen assimilation > ammonium assimilation > glutamine synthetase activities
